Glycine, serine and threonine metabolism - Roseovarius faecimaris
KEGG pathway rom00260
Organism: Roseovarius faecimaris (Prokaryotes > Bacteria > Alphaproteobacteria > Roseovarius)
The steps and any description are KEGG's general ones. This genome's genes are matched to them by orthology.
Class: Metabolism > Amino acid metabolism

[Serine biosynthesis, glycerate-3P => serine (module M00020, complete in this genome)]
1. 3-Phospho-D-glycerate <=> 3-Phosphonooxypyruvate. 3-Phospho-D-glycerate + NAD+ <=> 3-Phosphonooxypyruvate + NADH + H+ (R01513, EC 1.1.1.95). Catalysed by D-3-phosphoglycerate dehydrogenase / 2-oxoglutarate reductase: EI983_17600, EI983_15750.
2. 3-Phosphonooxypyruvate <=> O-Phospho-L-serine. O-Phospho-L-serine + 2-Oxoglutarate <=> 3-Phosphonooxypyruvate + L-Glutamate (R04173, EC 2.6.1.52). Catalysed by phosphoserine aminotransferase: EI983_17595.
3. O-Phospho-L-serine => L-Serine. O-Phospho-L-serine + H2O <=> L-Serine + Orthophosphate (R00582, EC 3.1.3.3). Catalysed by phosphoserine phosphatase: serB (EI983_17590); phosphoserine phosphatase: EI983_10390.

[Glycine cleavage system (module M00621, complete in this genome)]
1. Glycine + Lipoylprotein <=> [Protein]-S8-aminomethyldihydrolipoyllysine + CO2 (R03425, EC 1.4.4.2). Catalysed by glycine cleavage system P protein (glycine dehydrogenase): gcvP (EI983_13595).
2. [Protein]-S8-aminomethyldihydrolipoyllysine + Tetrahydrofolate <=> Dihydrolipoylprotein + 5,10-Methylenetetrahydrofolate + Ammonia (R04125, EC 2.1.2.10). Catalysed by glycine cleavage system T protein (aminomethyltransferase): EI983_02195, gcvT (EI983_13605).
3. Dihydrolipoylprotein => Lipoylprotein. Dihydrolipoylprotein + NAD+ <=> Lipoylprotein + NADH + H+ (R03815, EC 1.8.1.4). Catalysed by dihydrolipoyl dehydrogenase: lpdA (EI983_10680), lpdA (EI983_02850).
4. From the substrate of step 2: Glycine + Tetrahydrofolate => Ammonia + 5,10-Methylenetetrahydrofolate. Glycine + Tetrahydrofolate + NAD+ <=> 5,10-Methylenetetrahydrofolate + Ammonia + CO2 + NADH + H+ (R01221, EC 1.4.1.27). Catalysed by glycine cleavage system P protein (glycine dehydrogenase): gcvP; dihydrolipoyl dehydrogenase: lpdA; glycine cleavage system T protein (aminomethyltransferase): EI983_02195, gcvT; glycine cleavage system H protein: gcvH (EI983_13600).

[Threonine biosynthesis, aspartate => homoserine => threonine (module M00018, partly present)]
1. L-Aspartate => 4-Phospho-L-aspartate. ATP + L-Aspartate <=> ADP + 4-Phospho-L-aspartate (R00480, EC 2.7.2.4). Catalysed by aspartate kinase: EI983_04135.
2. 4-Phospho-L-aspartate => L-Aspartate 4-semialdehyde. L-Aspartate 4-semialdehyde + Orthophosphate + NADP+ <=> 4-Phospho-L-aspartate + NADPH + H+ (R02291, EC 1.2.1.11). Catalysed by aspartate-semialdehyde dehydrogenase: EI983_02205.
3. L-Aspartate 4-semialdehyde <=> L-Homoserine. L-Homoserine + NAD+ <=> L-Aspartate 4-semialdehyde + NADH + H+ (R01773, EC 1.1.1.3). Catalysed by homoserine dehydrogenase: EI983_12545. Alternatively: L-Homoserine + NADP+ <=> L-Aspartate 4-semialdehyde + NADPH + H+ (R01775, EC 1.1.1.3). Catalysed by homoserine dehydrogenase: EI983_12545.
4. L-Homoserine => O-Phospho-L-homoserine. Reaction R01771. No gene is listed for this step.
5. O-Phospho-L-homoserine => L-Threonine. O-Phospho-L-homoserine + H2O <=> L-Threonine + Orthophosphate (R01466, EC 4.2.3.1). Catalysed by threonine synthase: EI983_04390.

[Betaine degradation, bacteria, betaine => pyruvate (module M00975, partly present)]
1. Betaine => N,N-Dimethylglycine. Reaction R13016. No gene is listed for this step.
2. N,N-Dimethylglycine => Sarcosine. N,N-Dimethylglycine + Tetrahydrofolate + Electron-transferring flavoprotein <=> Sarcosine + 5,10-Methylenetetrahydrofolate + Reduced electron-transferring flavoprotein (R01565, EC 1.5.8.4). Catalysed by dimethylglycine dehydrogenase: EI983_10870, EI983_15160, EI983_07495, EI983_07510, EI983_11245, EI983_08870, EI983_18010, EI983_16220.
3. Sarcosine => Glycine. Sarcosine + H2O + Oxygen <=> Glycine + Formaldehyde + Hydrogen peroxide (R00610, EC 1.5.3.1). Catalysed by sarcosine oxidase, subunit alpha: EI983_11110; sarcosine oxidase, subunit beta: EI983_11125; sarcosine oxidase, subunit delta: EI983_11115; sarcosine oxidase, subunit gamma: EI983_11105. Alternatively: Sarcosine + Tetrahydrofolate + Oxygen <=> Glycine + 5,10-Methylenetetrahydrofolate + Hydrogen peroxide (R12967, EC 1.5.3.24). Catalysed by sarcosine oxidase, subunit alpha: EI983_11110; sarcosine oxidase, subunit beta: EI983_11125; sarcosine oxidase, subunit delta: EI983_11115; sarcosine oxidase, subunit gamma: EI983_11105.
4. Glycine <=> L-Serine. 5,10-Methylenetetrahydrofolate + Glycine + H2O <=> Tetrahydrofolate + L-Serine (R00945, EC 2.1.2.1). Catalysed by glycine hydroxymethyltransferase: EI983_12280, EI983_13115.
5. L-Serine => Pyruvate. L-Serine <=> Pyruvate + Ammonia (R00220, EC 4.3.1.17, 4.3.1.19). Catalysed by L-serine dehydratase: EI983_16450; threonine dehydratase: EI983_00755, eutB (EI983_12935), ilvA (EI983_18400), EI983_11650.

[Ectoine biosynthesis, aspartate => ectoine (module M00033, partly present)]
1. L-Aspartate => 4-Phospho-L-aspartate. Reaction R00480 (EI983_04135), as in step 1 of module M00018.
2. 4-Phospho-L-aspartate => L-Aspartate 4-semialdehyde. Reaction R02291 (EI983_02205), as in step 2 of module M00018.
3. L-Aspartate 4-semialdehyde => L-2,4-Diaminobutanoate. L-Glutamate + L-Aspartate 4-semialdehyde <=> 2-Oxoglutarate + L-2,4-Diaminobutanoate (R06977, EC 2.6.1.76). Catalysed by L-2,4-diaminobutyrate transaminase: EI983_17920.
4. L-2,4-Diaminobutanoate => N(gamma)-Acetyldiaminobutyrate. Reaction R06978. No gene is listed for this step.
5. N(gamma)-Acetyldiaminobutyrate => Ectoine. N(gamma)-Acetyldiaminobutyrate <=> H2O + Ectoine (R06979, EC 4.2.1.108). Catalysed by L-ectoine synthase: EI983_04925.

[Further reactions]
  Ectoine => N(alpha)-Acetyl-L-2,4-diaminobutyrate. Ectoine + H2O <=> N(alpha)-Acetyl-L-2,4-diaminobutyrate (R09800, EC 3.5.4.44). Catalysed by ectoine hydrolase: EI983_17935.
  Choline => Betaine aldehyde. Choline + Acceptor <=> Betaine aldehyde + Reduced acceptor (R01025, EC 1.1.99.1). Catalysed by choline dehydrogenase: EI983_11800, betA (EI983_05625).
  5-Hydroxyectoine <=> (2S,3S)-2-Acetamido-3-hydroxy-4-aminobutyrate. 5-Hydroxyectoine + H2O <=> (2S,3S)-2-Acetamido-3-hydroxy-4-aminobutyrate (R13638, EC 3.5.4.44). Catalysed by ectoine hydrolase: EI983_17935.
  L-Threonine <=> Glycine. L-Threonine <=> Glycine + Acetaldehyde (R00751, EC 4.1.2.48). Catalysed by threonine aldolase: EI983_03505.
  Glycine <=> L-2-Amino-3-oxobutanoic acid. Acetyl-CoA + Glycine <=> CoA + L-2-Amino-3-oxobutanoic acid (R00371, EC 2.3.1.29). Catalysed by glycine C-acetyltransferase: EI983_18040.
  Aminoacetone => Methylglyoxal. Aminoacetone + H2O + Oxygen <=> Methylglyoxal + Ammonia + Hydrogen peroxide (R02529, EC 1.4.3.4). Catalysed by monoamine oxidase: EI983_06690.
  Glycine <=> Glyoxylate. Glycine + 2-Oxoglutarate <=> Glyoxylate + L-Glutamate (R00372, EC 2.6.1.44). Catalysed by alanine-glyoxylate transaminase / (R)-3-amino-2-methylpropionate-pyruvate transaminase: EI983_17310; alanine-glyoxylate transaminase / serine-glyoxylate transaminase / serine-pyruvate transaminase: EI983_03815, EI983_13285, EI983_08285.
  Glycine => Guanidinoacetate. L-Arginine + Glycine <=> L-Ornithine + Guanidinoacetate (R00565, EC 2.1.4.1). Catalysed by glycine amidinotransferase: EI983_09005.
  Creatine => Sarcosine. Creatine + H2O <=> Sarcosine + Urea (R01566, EC 3.5.3.3). Catalysed by creatinase: EI983_17195.
  Glycine => 5-Aminolevulinate. Succinyl-CoA + Glycine <=> 5-Aminolevulinate + CoA + CO2 (R00830, EC 2.3.1.37). Catalysed by 5-aminolevulinate synthase: hemA (EI983_08800), hemA (EI983_05490), hemA (EI983_10350).
  Glycine <=> L-Allothreonine. L-Allothreonine <=> Glycine + Acetaldehyde (R06171, EC 4.1.2.48). Catalysed by threonine aldolase: EI983_03505.
  L-Threonine => 2-Oxobutanoate. L-Threonine <=> 2-Oxobutanoate + Ammonia (R00996, EC 4.3.1.19). Catalysed by threonine dehydratase: EI983_00755, eutB, ilvA, EI983_11650.
  L-Threonine => L-2-Amino-3-oxobutanoic acid. L-Threonine + NAD+ <=> L-2-Amino-3-oxobutanoic acid + NADH + H+ (R01465, EC 1.1.1.103). Catalysed by threonine 3-dehydrogenase: EI983_18030.
  L-Serine <=> Hydroxypyruvate. L-Serine + Pyruvate <=> Hydroxypyruvate + L-Alanine (R00585, EC 2.6.1.51). Catalysed by alanine-glyoxylate transaminase / serine-glyoxylate transaminase / serine-pyruvate transaminase: EI983_03815, EI983_13285, EI983_08285.
  L-Serine <=> Glycine. L-Serine + Glyoxylate <=> Hydroxypyruvate + Glycine (R00588, EC 2.6.1.45). Catalysed by alanine-glyoxylate transaminase / serine-glyoxylate transaminase / serine-pyruvate transaminase: EI983_03815, EI983_13285, EI983_08285.
  L-Serine => L-Tryptophan. L-Serine + Indoleglycerol phosphate <=> L-Tryptophan + D-Glyceraldehyde 3-phosphate + H2O (R02722, EC 4.2.1.20). Catalysed by tryptophan synthase alpha chain: EI983_03865; tryptophan synthase beta chain: trpB (EI983_03765).
  D-Glycerate <=> Hydroxypyruvate. D-Glycerate + NAD+ <=> Hydroxypyruvate + NADH + H+ (R01388, EC 1.1.1.81). Catalysed by glyoxylate/hydroxypyruvate reductase: EI983_03295.
  D-Glycerate <=> Hydroxypyruvate. D-Glycerate + NADP+ <=> Hydroxypyruvate + NADPH + H+ (R01392, EC 1.1.1.79, 1.1.1.81). Catalysed by glyoxylate/hydroxypyruvate reductase: EI983_03295.
  D-Glycerate => 2-Phospho-D-glycerate. D-Glycerate + ATP <=> 2-Phospho-D-glycerate + ADP (R08572, EC 2.7.1.165). Catalysed by glycerate 2-kinase: EI983_15420, EI983_01975.
  2-Phospho-D-glycerate <=> 3-Phospho-D-glycerate (R01518, EC 5.4.2.12). Catalysed by 2,3-bisphosphoglycerate-independent phosphoglycerate mutase: EI983_02130.

[Modules complete in this genome]
  Serine biosynthesis, glycerate-3P => serine (M00020)
  Glycine cleavage system (M00621)
